# Klebsiella oxytoca AHC-6

Carbohydrate-active enzymes of this genome, by CAZy family (locus or protein name [GenBank protein]).
Taxonomy ID: 571
Lineage: cellular organisms; Bacteria; Pseudomonadati; Pseudomonadota; Gammaproteobacteria; Enterobacterales; Enterobacteriaceae; Klebsiella
Glycoside Hydrolases (GH) in 80 proteins; GlycosylTransferases (GT) in 42 proteins; Polysaccharide Lyases (PL) in 7 proteins; Carbohydrate Esterases (CE) in 5 proteins; Auxiliary Activitys (AA) in 1 proteins; Carbohydrate-Binding Modules (CBM) in 21 proteins

GH1
  NDX50_25740 (AscB) [WBQ42250.1]
  NDX50_22510 [WBQ41629.1]
  NDX50_16935 [WBQ40541.1]
  NDX50_03375 [WBQ37930.1]
  NDX50_01725 [WBQ37606.1]
  NDX50_15150 [WBQ40199.1]
  NDX50_01640 [WBQ37589.1]
  NDX50_00315 [WBQ37343.1]
  NDX50_02675 [WBQ37792.1]
GH2
  NDX50_21925 [WBQ41517.1]
  NDX50_04270 (EbgA) [WBQ38102.1]
GH3
  NDX50_23885 [WBQ41890.1]
  NDX50_25700 (BglX) [WBQ42242.1]
  NDX50_18515 (NagZ) (fragment) [WBQ40851.1]
  NDX50_19260 [WBQ40996.1]
GH4
  NDX50_19120 [WBQ40968.1]
  NDX50_24960 [WBQ42094.1]
  NDX50_09640 [WBQ39130.1]
  NDX50_07370 [WBQ38705.1]
  NDX50_10295 [WBQ39256.1]
  NDX50_07010 [WBQ38635.1]
GH5+CBM35
  NDX50_01730 [WBQ37607.1]
GH8
  NDX50_06330 (BcsZ) [WBQ38503.1]
  NDX50_06380 [WBQ38513.1]
GH13
  NDX50_22760 [WBQ41675.1]
  NDX50_24570 (AmyA) [WBQ42022.1]
  NDX50_21005 (TreY) [WBQ41334.1]
  NDX50_22790 [WBQ41681.1]
  NDX50_10305 (TreC) [WBQ39258.1]
  NDX50_06600 [WBQ38554.1]
GH18
  NDX50_18905 [WBQ40926.1]
GH18+CBM5
  NDX50_11565 [WBQ39501.1]
  NDX50_15625 [WBQ40292.1]
GH19+CBM73
  NDX50_12600 [WBQ39707.1]
GH23
  NDX50_23905 (EmtA) [WBQ41894.1]
  NDX50_00770 (MltF) [WBQ37432.1]
  NDX50_11415 (SltY) [WBQ39471.1]
  NDX50_03760 (MltC) [WBQ38006.1]
  NDX50_09380 [WBQ39078.1]
GH23+CBM50+CBM50
  NDX50_12770 (MltD) [WBQ39734.1]
GH24
  NDX50_06270 [WBQ38491.1]
GH28
  NDX50_13440 [WBQ39862.1]
  NDX50_15015 [WBQ40172.1]
GH31
  NDX50_16960 [WBQ40546.1]
  NDX50_07025 (YicI) [WBQ38638.1]
GH32
  NDX50_02740 [WBQ37805.1]
  NDX50_15165 [WBQ40202.1]
GH33
  NDX50_21775 [WBQ41487.1]
GH36
  NDX50_07990 [WBQ38825.1]
GH37
  NDX50_23900 [WBQ41893.1]
  NDX50_06260 [WBQ38489.1]
GH39
  NDX50_25245 [WBQ42151.1]
GH42
  NDX50_14240 [WBQ40020.1]
GH43
  NDX50_12155 [WBQ39619.1]
GH43+CBM91
  NDX50_19630 [WBQ41066.1]
  NDX50_04365 [WBQ38121.1]
GH53
  NDX50_14235 [WBQ40019.1]
GH63
  NDX50_04295 (YgjK) [WBQ38107.1]
GH77
  NDX50_05740 (MalQ) [WBQ38385.1]
GH78
  NDX50_20530 [WBQ41239.1]
GH88
  NDX50_07910 [WBQ38809.1]
GH91
  NDX50_08020 [WBQ38831.1]
GH102
  NDX50_02320 (MltA) [WBQ37725.1]
GH103
  NDX50_01560 (MltB) [WBQ37573.1]
GH104
  NDX50_14780 [WBQ40126.1]
GH105
  NDX50_24405 [WBQ41992.1]
GH108
  NDX50_19885 [WBQ41115.1]
  NDX50_11555 [WBQ39499.1]
GH127
  NDX50_26575 [WBQ42413.1]
GH186
  NDX50_18265 (MdoG) [WBQ40801.1]
  NDX50_20235 [WBQ41183.1]
GHnc
  NDX50_19435 [WBQ41028.1]
  NDX50_06595 [WBQ38553.1]
  NDX50_18465 (YceG) [WBQ40841.1]
GT2
  NDX50_18270 (MdoH) [WBQ40802.1]
  NDX50_06055 (ArnC) [WBQ38448.1]
  NDX50_06340 (BcsA) [WBQ38505.1]
  NDX50_06400 (BcsA) [WBQ38517.1]
  NDX50_06735 [WBQ38580.1]
  NDX50_06800 [WBQ38593.1]
  NDX50_12930 [WBQ39765.1]
  NDX50_06810 [WBQ38595.1]
GT4
  NDX50_25180 [WBQ42138.1]
  NDX50_17685 [WBQ40690.1]
  NDX50_25175 [WBQ42137.1]
  NDX50_25275 [WBQ42157.1]
  NDX50_25270 [WBQ42156.1]
  NDX50_25250 [WBQ42152.1]
  NDX50_06795 [WBQ38592.1]
  NDX50_12925 [WBQ39764.1]
  NDX50_06790 [WBQ38591.1]
  NDX50_12920 [WBQ39763.1]
GT4+GT4+GT4
  NDX50_25185 [WBQ42139.1]
GT5
  NDX50_05795 (GlgA) [WBQ38396.1]
GT9
  NDX50_18855 [WBQ40916.1]
  NDX50_06775 [WBQ38588.1]
  NDX50_06760 (RfaC) [WBQ38585.1]
  NDX50_06755 (RfaF) [WBQ38584.1]
  NDX50_06785 (RfaQ) [WBQ38590.1]
GT19
  NDX50_12580 (LpxB) [WBQ39703.1]
GT20
  NDX50_24425 (OtsA) [WBQ41996.1]
GT26
  NDX50_08550 (RffM) [WBQ38930.1]
GT28
  NDX50_12055 (MurG) [WBQ39599.1]
GT30
  NDX50_06805 (WaaA) [WBQ38594.1]
GT35
  NDX50_05790 (GlgP) [WBQ38395.1]
  NDX50_05745 (MalP) [WBQ38386.1]
GT51
  NDX50_05705 (MrcA) [WBQ38378.1]
  NDX50_00605 (PbpC) [WBQ37399.1]
  NDX50_04910 (MtgA) [WBQ38227.1]
  NDX50_12415 (MrcB) [WBQ39671.1]
GT56
  NDX50_08540 [WBQ38928.1]
GT73
  NDX50_06765 [WBQ38586.1]
GT83
  NDX50_06040 (ArnT) [WBQ38445.1]
GT119
  NDX50_12050 (FtsW) [WBQ39598.1]
  NDX50_15915 (MrdB) [WBQ40349.1]
GT120
  NDX50_08545 (WzyE) [WBQ38929.1]
PL2
  NDX50_17955 [WBQ40741.1]
PL9
  NDX50_07610 [WBQ38753.1]
PL17
  NDX50_24045 [WBQ41922.1]
PL22
  NDX50_02765 [WBQ37810.1]
  NDX50_02730 [WBQ37803.1]
PL38
  NDX50_24015 [WBQ41916.1]
  NDX50_24040 [WBQ41921.1]
CE4
  NDX50_17895 (PuuE) [WBQ40729.1]
CE8
  NDX50_20375 [WBQ41211.1]
  NDX50_16645 [WBQ40483.1]
CE9
  NDX50_16075 (NagA) [WBQ40374.1]
CE11
  NDX50_12085 (LpxC) [WBQ39605.1]
AA10+CBM73
  NDX50_10330 (GbpA) [WBQ39263.1]
CBM13
  NDX50_11000 (fragment) [WBQ39391.1]
CBM34+GH13
  NDX50_13675 (MalZ) [WBQ39909.1]
CBM41+CBM48+GH13
  NDX50_12400 (PulA) [WBQ39668.1]
CBM48+GH13
  NDX50_21010 (GlgX) [WBQ41335.1]
  NDX50_21000 (TreZ) [WBQ41333.1]
  NDX50_05805 (GlgX) [WBQ38398.1]
  NDX50_05810 (GlgB) [WBQ38399.1]
CBM50
  NDX50_24310 (MepM) [WBQ41973.1]
  NDX50_17790 (LysM) [WBQ40710.1]
  NDX50_03250 (ActS) [WBQ37905.1]
  NDX50_02000 (NlpD) [WBQ37661.1]
CBMnc
  NDX50_23140 [WBQ41747.1]